A KEGG organism pathway
Organism: Wolinella succinogenes (Prokaryotes > Bacteria > Campylobacterota > Wolinella)
Derived from the reference map by orthology, which does not show that the pathway is active here.

[Genes]
- WS0541: PUTATIVE TYPE II SECRETION SYSTEM D [K02453]
- WS0544: MSHA BIOGENESIS PROTEIN MSHG [K02455]
- WS0532: HYPOTHETICAL PROTEIN, WS0532 [K02456]
- WS0531: HYPOTHETICAL PROTEIN, WS0531 [K02456]
- WS0543: PUTATIVE TYPE II PROTEIN SECRETION E [K02454; EC 7.4.2.8]
- SECD (WS1248): PROTEIN-EXPORT MEMBRANE PROTEIN [K03072]
- SECF (WS1247): PROTEIN-EXPORT MEMBRANE PROTEIN SECF [K03074]
- WS0461: hypothetical protein [K03073]
- SECG (WS0313): conserved hypothetical protein [K03075]
- SECY (WS1698): PREPROTEIN TRANSLOCASE SUBUNIT [K03076]
- WS1249: PUTATIVE MEMBRANE PROTEIN [K03210]
- WS1286: 60 KDA INNER-MEMBRANE PROTEIN [K03217]
- SECA (WS1258): PREPROTEIN TRANSLOCASE SECA SUBUNIT [K03070; EC 7.4.2.8]
- FTSY (WS0074): SIGNAL RECOGNITION PARTICLE PROTEIN [K03110]
- FFH (WS0547): SIGNAL RECOGNITION PARTICLE PROTEIN [K03106; EC 3.6.5.4]
- WS0187: hypothetical protein [K03116]
- WS0870: hypothetical protein [K03117]
- TATC (WS0869): TRANSLOCASE PROTEIN TATC HOMOLOG [K03118]
- COMB2 (WS1095): COMB2 [K03204]
- COMB1 (WS1096): COMB1 [K03203]
- COMB3 (WS1094): COMB3 [K03195]
- WS1099: VIRB4 HOMOLOG [K03199; EC 7.4.2.8]
- VIRB11 (WS1092): VIRB11 [K03196; EC 7.4.2.8]
- WS1091: CONJUGAL TRANSFER PROTEIN (TRAG) [K03205; EC 7.4.2.8]

The pathway described above: Bacterial secretion system - Wolinella succinogenes
KEGG pathway wsu03070
Class: Environmental Information Processing > Membrane transport
